Glycolysis in Ralstonia mannitolilytica SN82F48
Subsystem of EMBL GEMs Ralstonia mannitolilytica SN82F48, a genome-scale metabolic model of Ralstonia mannitolilytica SN82F48. It holds 3 reactions and 4 genes.
The model file names no subsystems; reactions are grouped by the subsystem or pathway that their identifiers have in BiGG, VMH, KEGG or MetaCyc, so a group may be only a fragment of its pathway.

1. Dehydrogluconokinase (2DHGLCK), EC 2.7.1.13
   ATP + 2 H+ + 2-Dehydro-D-gluconate -> ADP + 6-Phospho-2-dehydro-D-gluconate  (cytosol)
   Genes: TK49_RS08385 [WP_045786266_1]

2. Phosphogluconate 2 dehydrogenase (PGLCNDH), EC 1.1.1.43
   NADPH + 6-Phospho-2-dehydro-D-gluconate <-> 6-Phospho-D-gluconate + 2 H+ + NADP+  (cytosol)
   Genes: TK49_RS08395 [WP_045786268_1]

3. GADktpp, EC 1.1.99.3
   FAD [cytosol] + D-Gluconate [periplasm] <-> FADH2 [cytosol] + 2-Dehydro-D-gluconate [periplasm]
   Genes: TK49_RS07240 [WP_045786110_1] and TK49_RS08530 [WP_045786290_1]